AMP biosynthesis via salvage pathway in Acinetobacter gerneri DSM 14967 = CIP 107464 = MTCC 9824

Class: Purine metabolism. Proteins placed by automatic annotation (unreviewed entries).

Sub-pathway: AMP from ADP
Step 1 of 1: adenylate kinase (EC 2.7.4.3). Genes: adk (F960_02205, N8ZJ83)
  AMP + ATP = 2 ADP [RHEA:12973]
